Glycerophospholipid metabolism in Streptomyces qinzhouensis

Class: Membrane lipid metabolism. Proteins placed by automatic annotation (unreviewed entries).

Member: glycerol-3-phosphate dehydrogenase [NAD(P)(+)] (EC 1.1.1.94); glycerol-3-phosphate dehydrogenase (NAD(+)) (EC 1.1.1.8). Genes: gpsA (FQU76_24865, A0A5B8JH75)
  sn-glycerol 3-phosphate + NAD(+) = dihydroxyacetone phosphate + NADH + H(+) [RHEA:11092]
  sn-glycerol 3-phosphate + NADP(+) = dihydroxyacetone phosphate + NADPH + H(+) [RHEA:11096]
